Pathway: RNA polymerase - Sinomicrobium kalidii
KEGG pathway sinh03020
Organism: Sinomicrobium kalidii (Prokaryotes > Bacteria > Bacteroidota > Sinomicrobium)
Genes are placed on KEGG's reference pathway by orthology. The organism may not use every step.
Only part of this genome's gene assignments is listed here.
Class: Genetic Information Processing > Transcription

[Genes]
* rpoB (LS482_04130): DNA-directed RNA polymerase subunit beta [K03043; EC 2.7.7.6]
* rpoC (LS482_04125): DNA-directed RNA polymerase subunit beta' [K03046; EC 2.7.7.6]
